A KEGG organism pathway
Organism: Dictyoglomus thermophilum (Prokaryotes > Bacteria > Dictyoglomota > Dictyoglomus)
Projected from a reference pathway through KEGG orthologs, so not all of it need apply to this organism.

Reaction sequence 1:
(1) L-Glutamate => N-Acetyl-L-glutamate. Acetyl-CoA + L-Glutamate <=> CoA + N-Acetyl-L-glutamate (R00259, EC 2.3.1.1). Catalysed by amino-acid N-acetyltransferase: DICTH_0800; glutamate N-acetyltransferase / amino-acid N-acetyltransferase: argJ (DICTH_1675).
(2) N-Acetyl-L-glutamate => N-Acetyl-L-glutamate 5-phosphate. ATP + N-Acetyl-L-glutamate <=> ADP + N-Acetyl-L-glutamate 5-phosphate (R02649, EC 2.7.2.8). Catalysed by acetylglutamate kinase: argB (DICTH_1241).
(3) N-Acetyl-L-glutamate 5-phosphate => N-Acetyl-L-glutamate 5-semialdehyde. N-Acetyl-L-glutamate 5-semialdehyde + Orthophosphate + NADP+ <=> N-Acetyl-L-glutamate 5-phosphate + NADPH + H+ (R03443, EC 1.2.1.38). Catalysed by N-acetyl-gamma-glutamyl-phosphate reductase: argC (DICTH_1676).
(4) N-Acetyl-L-glutamate 5-semialdehyde => N-Acetylornithine. N-Acetylornithine + 2-Oxoglutarate <=> N-Acetyl-L-glutamate 5-semialdehyde + L-Glutamate (R02283, EC 2.6.1.11). Catalysed by acetylornithine/N-succinyldiaminopimelate aminotransferase: DICTH_1674.
(5) N-Acetylornithine <=> L-Ornithine. N-Acetylornithine + L-Glutamate <=> L-Ornithine + N-Acetyl-L-glutamate (R02282, EC 2.3.1.35). Catalysed by glutamate N-acetyltransferase / amino-acid N-acetyltransferase: argJ.

Reaction sequence 2:
(1) Carbamoyl phosphate + L-Ornithine => L-Citrulline. Carbamoyl phosphate + L-Ornithine <=> Orthophosphate + L-Citrulline (R01398, EC 2.1.3.3). Catalysed by ornithine carbamoyltransferase: argF (DICTH_1680).
(2) L-Citrulline + L-Aspartate => N-(L-Arginino)succinate. ATP + L-Citrulline + L-Aspartate <=> AMP + Diphosphate + N-(L-Arginino)succinate (R01954, EC 6.3.4.5). Catalysed by argininosuccinate synthase: argG (DICTH_1677).
(3) N-(L-Arginino)succinate => L-Arginine + Fumarate. N-(L-Arginino)succinate <=> Fumarate + L-Arginine (R01086, EC 4.3.2.1). Catalysed by argininosuccinate lyase: argH (DICTH_1670).

Reaction sequence 3 (genes listed for only part of it):
(1) Ammonia => L-Glutamine. ATP + L-Glutamate + Ammonia <=> ADP + Orthophosphate + L-Glutamine (R00253, EC 6.3.1.2). Catalysed by glutamine synthetase: glnA_1 (DICTH_0173), glnA_2 (DICTH_1907).
(2) L-Glutamine => Carbamoyl phosphate. 2 ATP + L-Glutamine + HCO3- + H2O <=> 2 ADP + Orthophosphate + L-Glutamate + Carbamoyl phosphate (R00575, EC 6.3.5.5). Catalysed by carbamoyl-phosphate synthase large subunit: carB (DICTH_1672); carbamoyl-phosphate synthase small subunit: carA (DICTH_1673).
(3) Carbamoyl phosphate => L-Citrulline. Reaction R01398 (argF), as in step 1 of reaction sequence 2.
(4) L-Citrulline => N-(L-Arginino)succinate. Reaction R01954 (argG), as in step 2 of reaction sequence 2.
(5) N-(L-Arginino)succinate => L-Arginine. Reaction R01086 (argH), as in step 3 of reaction sequence 2.
(6) L-Arginine => CO2 + Ammonia. Reaction R13308. No gene is listed for this step.

Further reactions:
* L-Glutamine => Ammonia. L-Glutamine + H2O <=> L-Glutamate + Ammonia (R00256, EC 3.5.1.2, 6.3.5.5). Catalysed by carbamoyl-phosphate synthase large subunit: carB; carbamoyl-phosphate synthase small subunit: carA; phosphoribosylformylglycinamidine synthase subunit PurQ / glutaminase: purQ (DICTH_1315).

Name of this pathway: Arginine biosynthesis - Dictyoglomus thermophilum
KEGG pathway dth00220
Class: Metabolism > Amino acid metabolism

Modules complete in this genome:
* Ornithine biosynthesis, glutamate => ornithine (M00028)
* Arginine biosynthesis, ornithine => arginine (M00844)
